Hydrogen sulfide biosynthesis in Arcticibacter tournemirensis

Class: Sulfur metabolism. Proteins placed by automatic annotation (unreviewed entries).

Sub-pathway: sulfite from sulfate
Step 2 of 3: adenylyl-sulfate kinase (EC 2.7.1.25). Genes: cysC (F1649_04775, A0A5M9HHT5)
  adenosine 5'-phosphosulfate + ATP = 3'-phosphoadenylyl sulfate + ADP + H(+) [RHEA:24152]
